Pathway: Glycerolipid metabolism - Enhydra lutris kenyoni (northern sea otter)
KEGG pathway elk00561
Organism: Enhydra lutris kenyoni (northern sea otter) (Eukaryotes > Animals > Mammals > Carnivora)
Derived from the reference map by orthology, which does not show that the pathway is active here.
Class: Metabolism > Lipid metabolism

[Triacylglycerol biosynthesis (module M00089, complete in this genome)]
(1) sn-Glycerol 3-phosphate => 1-Acyl-sn-glycerol 3-phosphate. sn-Glycerol 3-phosphate + Acyl-CoA <=> 1-Acyl-sn-glycerol 3-phosphate + CoA (R00851, EC 2.3.1.15). Catalysed by glycerol-3-phosphate O-acyltransferase 1/2: 111145178, 111158491; glycerol-3-phosphate O-acyltransferase 3/4: 111144426, 111149009.
(2) 1-Acyl-sn-glycerol 3-phosphate => Phosphatidate. Phosphatidate + CoA <=> 1-Acyl-sn-glycerol 3-phosphate + Acyl-CoA (R02241, EC 2.3.1.51). Catalysed by lysophosphatidate acyltransferase: 111152218, 111146359; lysocardiolipin and lysophospholipid acyltransferase: 111154185; lysophospholipid acyltransferase 1/2: MBOAT2 (111154110), MBOAT1 (111138635); lysophosphatidic acid acyltransferase / lysophosphatidylinositol acyltransferase: 111155745, 111158652; lysophosphatidiate acyltransferase: 111144580.
(3) Phosphatidate => 1,2-Diacyl-sn-glycerol. Phosphatidate + H2O <=> 1,2-Diacyl-sn-glycerol + Orthophosphate (R02239, EC 3.1.3.4). Catalysed by phospholipid phosphatase: 111142827, 111156867, 111161764, 111143080; phosphatidate phosphatase LPIN: 111142445, 111154084, 111141402; diacylglycerol diphosphate phosphatase / phosphatidate phosphatase: 111145185, 111144419.
(4) 1,2-Diacyl-sn-glycerol => Triacylglycerol. Triacylglycerol + CoA <=> 1,2-Diacyl-sn-glycerol + Acyl-CoA (R02251, EC 2.3.1.20). Catalysed by diacylglycerol O-acyltransferase 1: 111146542; diacylglycerol O-acyltransferase 2: 111159441; 2-acylglycerol O-acyltransferase 3: 111145496.

[Acylglycerol degradation (module M00098, complete in this genome)]
(1) Triacylglycerol => 1,2-Diacyl-sn-glycerol. Triacylglycerol + H2O <=> 1,2-Diacyl-sn-glycerol + Fatty acid (R02250, EC 3.1.1.3). Catalysed by bile salt-stimulated lipase: 111145589; patatin-like phospholipase domain-containing protein 3: PNPLA3 (111157584); pancreatic triacylglycerol lipase: 111144944; pancreatic lipase-related protein 1: 111144940; pancreatic lipase-related protein 2: 111145145; pancreatic lipase-related protein 3: 111145307; gastric triacylglycerol lipase: 111145260; patatin-like phospholipase domain-containing protein 2: PNPLA2 (111150106); hepatic triacylglycerol lipase: 111153303; endothelial lipase: 111142495.
(2) 1,2-Diacyl-sn-glycerol => 1-Acylglycerol. 1,2-Diacyl-sn-glycerol + H2O <=> 1-Acylglycerol + Fatty acid (R02687, EC 3.1.1.3). Catalysed by bile salt-stimulated lipase: 111145589; patatin-like phospholipase domain-containing protein 3: PNPLA3; pancreatic triacylglycerol lipase: 111144944; pancreatic lipase-related protein 1: 111144940; pancreatic lipase-related protein 2: 111145145; pancreatic lipase-related protein 3: 111145307; gastric triacylglycerol lipase: 111145260; patatin-like phospholipase domain-containing protein 2: PNPLA2; hepatic triacylglycerol lipase: 111153303; endothelial lipase: 111142495.
(3) 1-Acylglycerol => Glycerol. 1-Acylglycerol + H2O <=> Glycerol + Fatty acid (R01351, EC 3.1.1.23). Catalysed by acylglycerol lipase: 111159087; abhydrolase domain-containing protein 16A: ABHD16A (111152297).

[Further reactions]
  Glycerol => sn-Glycerol 3-phosphate. ATP + Glycerol <=> ADP + sn-Glycerol 3-phosphate (R00847, EC 2.7.1.30). Catalysed by glycerol kinase: 111149656, 111149251, 111150419.
  1-Acylglycerol => 1-Acyl-sn-glycerol 3-phosphate. ATP + 1-Acylglycerol <=> ADP + 1-Acyl-sn-glycerol 3-phosphate (R02757, EC 2.7.1.94). Catalysed by acylglycerol kinase: 111151869.
  1-Acylglycerol => 1,2-Diacyl-sn-glycerol. Acyl-CoA + 1-Acylglycerol <=> CoA + 1,2-Diacyl-sn-glycerol (R03755, EC 2.3.1.22). Catalysed by 2-acylglycerol O-acyltransferase 3: 111145496; 2-acylglycerol O-acyltransferase 2: 111159631; 2-acylglycerol O-acyltransferase 1: 111141502.
  1,2-Diacyl-sn-glycerol => Phosphatidate. ATP + 1,2-Diacyl-sn-glycerol <=> ADP + Phosphatidate (R02240, EC 2.7.1.107). Catalysed by diacylglycerol kinase (ATP): 111149433, 111151963, 111145812, 111147026, 111147309, 111160133, 111148844, 111149289, DGKK (111150483), 111151327.
  Digalactosyl-diacylglycerol => 1,2-Diacyl-3-beta-D-galactosyl-sn-glycerol. Digalactosyl-diacylglycerol + H2O <=> 1,2-Diacyl-3-beta-D-galactosyl-sn-glycerol + D-Galactose (R04470, EC 3.2.1.22). Catalysed by alpha-galactosidase: 111159184.
  Triacylglycerol => Fatty acid + 1,2-Diacyl-sn-glycerol. Glycerol + Fatty acid <=> Triacylglycerol (R01350, EC 3.1.1.34). Catalysed by lipoprotein lipase: 111154450.
  1-Acylglycerol => 1,2-Diacyl-sn-glycerol. 2,3-Dehydroacyl-CoA + 1-Acylglycerol <=> CoA + 1,2-Diacyl-sn-glycerol (R03756, EC 2.3.1.22). Catalysed by 2-acylglycerol O-acyltransferase 3: 111145496; 2-acylglycerol O-acyltransferase 2: 111159631; 2-acylglycerol O-acyltransferase 1: 111141502.
  Glycerone => Glycerone phosphate. ATP + Glycerone <=> ADP + Glycerone phosphate (R01011, EC 2.7.1.29). Catalysed by triose/dihydroxyacetone kinase / FAD-AMP lyase (cyclizing): 111150002.
  Glycerol <=> D-Glyceraldehyde. Glycerol + NAD+ <=> D-Glyceraldehyde + NADH + H+ (R01036, EC 1.1.1.21). Catalysed by aldehyde reductase: 111152013.
  D-Glyceraldehyde <=> D-Glycerate. D-Glyceraldehyde + NAD+ + H2O <=> D-Glycerate + NADH + H+ (R01752, EC 1.2.1.3). Catalysed by aldehyde dehydrogenase (NAD+): ALDH1B1 (111146290), 111139236, ALDH2 (111156326), 111160627; aldehyde dehydrogenase family 9 member A1: 111151106; aldehyde dehydrogenase family 7 member A1: 111148305.
  D-Glycerate => 2-Phospho-D-glycerate. D-Glycerate + ATP <=> 2-Phospho-D-glycerate + ADP (R08572, EC 2.7.1.165). Catalysed by glycerate 2-kinase: 111144327.
  Glycerol <=> D-Glyceraldehyde. Glycerol + NADP+ <=> D-Glyceraldehyde + NADPH + H+ (R01041, EC 1.1.1.2, 1.1.1.21). Catalysed by alcohol dehydrogenase (NADP+): 111143518; aldehyde reductase: 111152013.

[Compounds on the reference map, across all species]
UDP-glucose; Acyl-CoA; sn-Glycerol 3-phosphate; D-Glucose 1-phosphate; Glycerone phosphate; Glycerol; Fatty acid; Acyl-[acyl-carrier protein]; Glycerone; 3-Phospho-D-glycerate; D-Glycerate; Phosphatidate; Triacylglycerol; D-Glyceraldehyde; 2-Phospho-D-glycerate; 1,2-Diacyl-sn-glycerol; 1-Acyl-sn-glycerol 3-phosphate; 3-Hydroxypropanal; 1-Acylglycerol; Acyl phosphate; Propane-1,3-diol; 1,2-Diacyl-3-beta-D-galactosyl-sn-glycerol; 3-D-Glucosyl-1,2-diacylglycerol; 2-Acyl-3-O-(beta-D-galactosyl)-sn-glycerol; 1,2-Diacyl-3-[3-(alpha-D-N-acetylneuraminyl)-beta-D-galactosyl]-sn-glycerol; 3-beta-D-Galactosyl-sn-glycerol; Digalactosyl-diacylglycerol; Acyl1-monogalactosyl-diacylglycerol; Diglucosyldiacylglycerol; Glycerophosphoglycoglycerolipid; Lipoteichoic acid; 1,2-Diacyl-3-alpha-D-glucosyl-sn-glycerol; alpha-Kojibiosyldiacylglycerol; UDP-6-sulfoquinovose; Sulfoquinovosyldiacylglycerol; Glycerophosphoglycoglycerolipid; Lipoteichoic acid; 1,2-Diacyl-3-O-[beta-D-galactosyl-(1->6)-beta-D-galactosyl]-sn-glycerol

[Modules complete in this genome]
  Acylglycerol degradation (M00098)
  Triacylglycerol biosynthesis (M00089)

[Related pathways]
  Glycolysis / Gluconeogenesis; Fatty acid degradation; Glycerophospholipid metabolism
